Organism: Neobacillus bataviensis LMG 21833. Proteins placed by automatic annotation (unreviewed entries).

Sub-pathway: adenosylcobalamin from cob(II)yrinate a,c-diamide
Step 2 of 7: corrinoid adenosyltransferase (EC 2.5.1.17). Genes: BABA_19046 (K6C3J9), BABA_24495 (K6D6H3)
  2 cob(II)alamin + reduced [electron-transfer flavoprotein] + 2 ATP = 2 adenosylcob(III)alamin + 2 triphosphate + oxidized [electron-transfer flavoprotein] + 3 H(+) [RHEA:28671]
  2 cob(II)yrinate a,c diamide + reduced [electron-transfer flavoprotein] + 2 ATP = 2 adenosylcob(III)yrinate a,c-diamide + 2 triphosphate + oxidized [electron-transfer flavoprotein] + 3 H(+) [RHEA:11528]
Step 5 of 7: adenosylcobinamide-phosphate guanylyltransferase (EC 2.7.7.62); adenosylcobinamide kinase (EC 2.7.1.156). Genes: BABA_19071 (K6C3K3)
  adenosylcob(III)inamide phosphate + GTP + H(+) = adenosylcob(III)inamide-GDP + diphosphate [RHEA:22712]
  adenosylcob(III)inamide + ATP = adenosylcob(III)inamide phosphate + ADP + H(+) [RHEA:15769]
  adenosylcob(III)inamide + GTP = adenosylcob(III)inamide phosphate + GDP + H(+) [RHEA:15765]
Step 7 of 7: adenosylcobinamide-GDP ribazoletransferase (EC 2.7.8.26). Genes: cobS (BABA_19061, K6DCD0)
  alpha-ribazole + adenosylcob(III)inamide-GDP = adenosylcob(III)alamin + GMP + H(+) [RHEA:16049]
  alpha-ribazole 5'-phosphate + adenosylcob(III)inamide-GDP = adenosylcob(III)alamin 5'-phosphate + GMP + H(+) [RHEA:23560]

Not placed at a step:
Member: threonine-phosphate decarboxylase (EC 4.1.1.81). Genes: BABA_19076 (K6DXY2)
  O-phospho-L-threonine + H(+) = (R)-1-aminopropan-2-yl phosphate + CO2 [RHEA:11492]
Other members. Genes: cobD (BABA_19081, K6CZS1), cobQ (BABA_19066, K6DBM8), BABA_19051 (K6DXX7)

Pathway: adenosylcobalamin biosynthesis (cofactor biosynthesis) in Neobacillus bataviensis LMG 21833.
